A KEGG organism pathway
Organism: Malassezia japonica (Eukaryotes > Fungi > Basidiomycetes > Malasseziomycetes)
The steps and any description are KEGG's general ones. This genome's genes are matched to them by orthology.
Only part of this genome's gene assignments is listed here.

Reaction sequence 1 (genes listed for only part of it)
Step 1: L-Methionine => S-Adenosyl-L-methionine. Orthophosphate + Diphosphate + S-Adenosyl-L-methionine <=> ATP + L-Methionine + H2O (R00177, EC 2.5.1.6). Catalysed by S-adenosylmethionine synthetase: SAM2 (85226574).
Step 2: S-Adenosyl-L-methionine => S-Adenosyl-L-homocysteine. Reaction R04858.
Step 3: S-Adenosyl-L-homocysteine => L-Homocysteine. S-Adenosyl-L-homocysteine + H2O <=> Adenosine + L-Homocysteine (R00192, EC 3.13.2.1). Catalysed by adenosylhomocysteinase: SAH1 (85226390).
Step 4: L-Serine + L-Homocysteine => L-Cystathionine. Reaction R01290.

Name of this pathway: Cysteine and methionine metabolism - Malassezia japonica
KEGG pathway mjp00270
Class: Metabolism > Amino acid metabolism

Cysteine and methionine are sulfur-containing amino acids. Cysteine is synthesized from serine through different pathways in different organism groups. In bacteria and plants, cysteine is converted from serine (via acetylserine) by transfer of hydrogen sulfide. In animals, methionine-derived homocysteine is used as sulfur source and its condensation product with serine (cystathionine) is converted to cysteine. Cysteine is metabolized to pyruvate in multiple routes. Methionine is an essential amino acid, which animals cannot synthesize. In bacteria and plants, methionine is synthesized from aspartate. S-Adenosylmethionine (SAM), synthesized from methionine and ATP, is a methyl group donor in many important transfer reactions including DNA methylation for regulation of gene expression. SAM may also be used to regenerate methionine in the methionine salvage pathway.
